A KEGG organism pathway
Organism: Sphingobacterium mizutaii (Prokaryotes > Bacteria > Bacteroidota > Sphingobacterium)
Derived from the reference map by orthology, which does not show that the pathway is active here.

[Reaction sequence 1]
Step 1: D-Glucose 1-phosphate => dTDP-glucose. dTTP + D-Glucose 1-phosphate <=> Diphosphate + dTDP-glucose (R02328, EC 2.7.7.24). Catalysed by glucose-1-phosphate thymidylyltransferase: rmlA_1 (4412673_03824).
Step 2: dTDP-glucose => dTDP-4-oxo-6-deoxy-D-glucose. dTDP-glucose <=> dTDP-4-oxo-6-deoxy-D-glucose + H2O (R06513, EC 4.2.1.46). Catalysed by dTDP-glucose 4,6-dehydratase: arnA (4412673_03708), rfbB (4412673_03827).
Step 3: dTDP-4-oxo-6-deoxy-D-glucose <=> dTDP-4-dehydro-beta-L-rhamnose (R06514, EC 5.1.3.13). Catalysed by dTDP-4-dehydrorhamnose 3,5-epimerase: rfbC (4412673_03826).
Step 4: dTDP-4-dehydro-beta-L-rhamnose => dTDP-L-rhamnose. dTDP-L-rhamnose + NADP+ <=> dTDP-4-dehydro-beta-L-rhamnose + NADPH + H+ (R02777, EC 1.1.1.133). Catalysed by dTDP-4-dehydrorhamnose reductase: rmlD (4412673_00674), rfbD (4412673_03825).

[Further reactions]
D-Glucose 1-phosphate <=> D-Glucose 6-phosphate (R08639, EC 5.4.2.2). Catalysed by phosphoglucomutase: pgcA (4412673_00050).
myo-Inositol => 2,4,6/3,5-Pentahydroxycyclohexanone. myo-Inositol + NAD+ <=> 2,4,6/3,5-Pentahydroxycyclohexanone + NADH + H+ (R01183, EC 1.1.1.18). Catalysed by myo-inositol 2-dehydrogenase / D-chiro-inositol 1-dehydrogenase: idhA (4412673_02818), iolG_5 (4412673_02553).

[Compounds on the reference map, across all species]
D-Glucose; D-Glucose 6-phosphate; D-Glucose 1-phosphate; myo-Inositol; Streptomycin; dTDP-4-dehydro-beta-L-rhamnose; 2,4,6/3,5-Pentahydroxycyclohexanone; dTDP-glucose; Streptidine 6-phosphate; Streptomycin 6-phosphate; 1-Amino-1-deoxy-scyllo-inositol; Dihydrostreptomycin 6-phosphate; 1-Amino-1-deoxy-scyllo-inositol 4-phosphate; 1-Guanidino-1-deoxy-scyllo-inositol 4-phosphate; 1D-1-Guanidino-3-amino-1,3-dideoxy-scyllo-inositol; dTDP-L-rhamnose; dTDP-L-dihydrostreptose; 1D-myo-Inositol 3-phosphate; 1-Guanidino-1-deoxy-scyllo-inositol; 1D-1-Guanidino-1-deoxy-3-dehydro-scyllo-inositol; O-(1->4)-alpha-L-Dihydrostreptosyl-streptidine 6-phosphate; NDP-N-methyl-L-glucosamine; N1-Amidinostreptamine 6-phosphate; dTDP-4-oxo-6-deoxy-D-glucose

This pathway is Streptomycin biosynthesis - Sphingobacterium mizutaii.
KEGG pathway smiz00521
Class: Metabolism > Biosynthesis of other secondary metabolites

Streptomycin is an aminocyclitol-aminoglycoside antibiotic produced by Streptomyces griseus. Streptomycin consists of aminocyclitol (streptidine), 6-deoxyhexose (streptose), and N-methyl-L-glucosamine moieties, which are formed by independent biosynthetic pathways. All of the moieties are derived from D-glucose. The streptidine moiety is synthesized via myo-inositol, which is then oxidized at C-1 and transaminated to give scyllo-inosamine. After phosphorylation, the compound is transamidinated by arginine. The same procedure is repeated at the C-3 position. The streptose moiety is made from D-glucose via a dTDP-glucose pathway. The exact biosynthetic route for the N-methyl-L-glucosamine moiety is unknown, though the biosynthetic gene cluster have been proposed.

[Modules complete in this genome]
dTDP-L-Rha biosynthesis, Glc-1P => dTDP-L-Rha (M00793)

[Related pathways]
Polyketide sugar unit biosynthesis
